Bacterial chemotaxis - Mariniblastus fucicola
KEGG pathway mff02030
Organism: Mariniblastus fucicola (Prokaryotes > Bacteria > Planctomycetota > Mariniblastus)
Projected from a reference pathway through KEGG orthologs, so not all of it need apply to this organism.
Class: Cellular Processes > Cell motility

## Interactions and regulation (reference wiring, genes placed by orthology)
  Key: -> activation, -| inhibition, => induced expression, =| repressed expression, --- binding, -+- dissociation, ..> indirect effect, -/- lost interaction, ... state change.
  evgS_2 -> mcpB/mcpC (methylation, inhibition)
  mcpB/mcpC -> cheW/cheV
  evgS_2 -> mcpB/mcpC (demethylation, inhibition)
  fliN -| phoP_1 (dephosphorylation)
  phoP_1 ..> the complex of fliN + fliM + fliG_2/fliG_1
  the complex of fliN + fliM + fliG_2/fliG_1 ..> the complex of pomA + MFFC18_32750 [motB]
  D-Ribose -> rbsB

## Genes
  mcpB (MFFC18_12890): Methyl-accepting chemotaxis protein McpB [K03406]
  mcpC (MFFC18_05100): Methyl-accepting chemotaxis protein McpC [K03406]
  rbsB (MFFC18_14570): D-ribose-binding periplasmic protein precursor [K10439]
  cheW (MFFC18_12880): Chemotaxis protein CheW [K03408]
  cheV (MFFC18_05090): Chemotaxis protein CheV [K03408]
  phoP_1 (MFFC18_05080): Alkaline phosphatase synthesis transcriptional regulatory protein PhoP [K03413]
  evgS_2 (MFFC18_24290): Sensor protein EvgS precursor [K13924; EC 2.1.1.80, 3.1.1.61]
  fliG_2 (MFFC18_32690): Flagellar motor switch protein FliG [K02410]
  fliG_1 (MFFC18_31060): Flagellar motor switch protein FliG [K02410]
  fliM (MFFC18_32870): Flagellar motor switch protein FliM [K02416]
  fliN (MFFC18_32880): Flagellar motor switch protein FliN [K02417]
  pomA (MFFC18_32740): Chemotaxis protein PomA [K02556]
  MFFC18_32750: flagellar motor protein MotB [K02557]
